Solute transport > carrier-mediated transport > MFS superfamily > SP family > monosaccharide transporter (AZT)
Amborella trichopoda, MapMan bin assignment (PLAZA 5.0)

Identifier: 24.2.2.1.4
Parent bin: Solute transport > carrier-mediated transport > MFS superfamily > SP family

Genes assigned to this bin (1):
- ATR0807G155
